Pathway: C5-Branched dibasic acid metabolism - Polaribacter pectinis
KEGG pathway ppec00660
Organism: Polaribacter pectinis (Prokaryotes > Bacteria > Bacteroidota > Polaribacter)
Genes are placed on KEGG's reference pathway by orthology. The organism may not use every step.
Only part of this genome's gene assignments is listed here.
Class: Metabolism > Carbohydrate metabolism

[Isoleucine biosynthesis, pyruvate => 2-oxobutanoate (module M00535, complete in this genome)]
1. Pyruvate => (R)-2-Methylmalate. Acetyl-CoA + Pyruvate + H2O <=> (R)-2-Methylmalate + CoA (R07399, EC 2.3.3.21). Catalysed by (R)-citramalate synthase: H9W90_05535.
2. (R)-2-Methylmalate <=> 2-Methylmaleate. (R)-2-Methylmalate <=> 2-Methylmaleate + H2O (R03896, EC 4.2.1.35). Catalysed by 3-isopropylmalate/(R)-2-methylmalate dehydratase large subunit: leuC (H9W90_05545); 3-isopropylmalate/(R)-2-methylmalate dehydratase small subunit: leuD (H9W90_05540).
3. 2-Methylmaleate <=> D-erythro-3-Methylmalate. 2-Methylmaleate + H2O <=> D-erythro-3-Methylmalate (R03898, EC 4.2.1.35). Catalysed by 3-isopropylmalate/(R)-2-methylmalate dehydratase large subunit: leuC; 3-isopropylmalate/(R)-2-methylmalate dehydratase small subunit: leuD.
4. D-erythro-3-Methylmalate <=> 2-Oxobutanoate. 2-Oxobutanoate + CO2 + NADH + H+ <=> D-erythro-3-Methylmalate + NAD+ (R00994, EC 1.1.1.85). Catalysed by 3-isopropylmalate dehydrogenase: leuB (H9W90_05530), leuB (H9W90_13920).

[Further reactions]
* Pyruvate => (S)-2-Acetolactate. (S)-2-Acetolactate + CO2 <=> 2 Pyruvate (R00226, EC 2.2.1.6). Catalysed by acetolactate synthase I/II/III large subunit: H9W90_04315, ilvB (H9W90_13930); acetolactate synthase I/III small subunit: ilvN (H9W90_13935).
* Itaconate <=> Itaconyl-CoA. ATP + Itaconate + CoA <=> ADP + Orthophosphate + Itaconyl-CoA (R02404, EC 6.2.1.5). Catalysed by succinyl-CoA synthetase alpha subunit: sucD (H9W90_07145); succinyl-CoA synthetase beta subunit: sucC (H9W90_05910).

[Modules complete in this genome]
* Isoleucine biosynthesis, pyruvate => 2-oxobutanoate (M00535)
